POF1B: predicted functional interactions
Reactome functional interaction network. Organism: Homo sapiens.

POF1B has a predicted functional interaction (classifier score) with FMNL2 (0.89).